A KEGG organism pathway
Organism: Novosphingobium pentaromativorans (Prokaryotes > Bacteria > Alphaproteobacteria > Novosphingobium)
Projected from a reference pathway through KEGG orthologs, so not all of it need apply to this organism.

## Reactions
* L-Tyrosine <=> 3-(4-Hydroxyphenyl)pyruvate. L-Tyrosine + 2-Oxoglutarate <=> 3-(4-Hydroxyphenyl)pyruvate + L-Glutamate (R00734, EC 2.6.1.1, 2.6.1.57, 2.6.1.9). Catalysed by aspartate aminotransferase: JI59_10230; histidinol-phosphate aminotransferase: JI59_08925; aromatic-amino-acid transaminase: JI59_06210.
* Prephenate => 3-(4-Hydroxyphenyl)pyruvate. Prephenate + NAD+ <=> 3-(4-Hydroxyphenyl)pyruvate + CO2 + NADH + H+ (R01728, EC 1.3.1.12). Catalysed by cyclohexadieny/prephenate dehydrogenase: JI59_08930.

This pathway is Novobiocin biosynthesis - Novosphingobium pentaromativorans.
KEGG pathway npn00401
Class: Metabolism > Biosynthesis of other secondary metabolites
